Carnitine metabolism in Ruegeria faecimaris

Class: Amine and polyamine metabolism. Proteins placed by automatic annotation (unreviewed entries).

Member: carnitine 3-dehydrogenase (EC 1.1.1.108). Genes: SAMN06265380_101358 (A0A521AVX8)
  carnitine + NAD(+) = 3-dehydrocarnitine + NADH + H(+) [RHEA:19265]
